LACRT
Organism: Canis lupus familiaris

Receptors in cell-cell communication lists:
- SDC1: listed by ConnectomeDB2025; inferred from the human pair; PMID 16982797